A KEGG organism pathway
Organism: Serratia nematodiphila (Prokaryotes > Bacteria > Enterobacteria > Serratia)
Genes are placed on KEGG's reference pathway by orthology. The organism may not use every step.

[Interactions and regulation (reference wiring, genes placed by orthology)]
Key: -> activation, -| inhibition, => induced expression, =| repressed expression, --- binding, -+- dissociation, ..> indirect effect, -/- lost interaction, ... state change.
C18G peptide -> phoQ
phoQ -> phoP
phoP => pagP; arnB; arnC; arnA; arnD; arnT; arnE; arnF
NLX84_00795 [prtC] group (NLX84_00795 [prtC], NLX84_10650 [prtC], NLX84_12215 [prtC], NLX84_16215 [prtC]) -| LL-37
pmrB -> pmrA
pmrA => arnB; arnC; arnA; arnD; arnT; arnE; arnF; eptA
sapA --- sapB
sapD --- sapB
sapF --- sapC
nlpE -> cpxA
cpxA -> cpxR
cpxR => amiB/amiA/amiC; NLX84_11145 [ldtA_B_C_E]; degP; dsbA/NLX84_04590 [dsbA]/NLX84_20095 [dsbA]; ppiA
sdeX --- sdeY/NLX84_12535 [acrB]
the complex of sdeX + sdeY/NLX84_12535 [acrB] --- hasF
lpxA -> KDO2-lipid A

[Genes]
phoQ (NLX84_10290): two-component system sensor histidine kinase PhoQ [K07637; EC 2.7.13.3]
phoP (NLX84_10295): two-component system response regulator PhoP [K07660]
eptB (NLX84_00400): kdo(2)-lipid A phosphoethanolamine 7''-transferase [K12975; EC 2.7.8.42]
pagP (NLX84_04640): lipid IV(A) palmitoyltransferase PagP [K12973; EC 2.3.1.251]
arnB (NLX84_10985): UDP-4-amino-4-deoxy-L-arabinose aminotransferase [K07806; EC 2.6.1.87]
arnC (NLX84_10990): undecaprenyl-phosphate 4-deoxy-4-formamido-L-arabinose transferase [K10012; EC 2.4.2.53]
arnA (NLX84_10995): bifunctional UDP-4-amino-4-deoxy-L-arabinose formyltransferase/UDP-glucuronic acid oxidase ArnA [K10011; EC 2.1.2.13, 1.1.1.305]
arnD (NLX84_11000): 4-deoxy-4-formamido-L-arabinose-phosphoundecaprenol deformylase [K13014; EC 3.5.1.-]
arnT (NLX84_11005): lipid IV(A) 4-amino-4-deoxy-L-arabinosyltransferase [K07264; EC 2.4.2.43]
arnE (NLX84_11010): 4-amino-4-deoxy-L-arabinose-phosphoundecaprenol flippase subunit ArnE [K12962]
arnF (NLX84_11015): 4-amino-4-deoxy-L-arabinose-phosphoundecaprenol flippase subunit ArnF [K12963]
pmrB (NLX84_01895): two-component system sensor histidine kinase PmrB [K07643; EC 2.7.13.3]
pmrA (NLX84_01900): two-component system response regulator PmrA [K07771]
eptA (NLX84_11255): phosphoethanolamine transferase EptA [K03760; EC 2.7.8.43]
sapA (NLX84_13225): peptide ABC transporter substrate-binding protein SapA [K19226]
sapB (NLX84_13230): putrescine ABC transporter permease SapB [K19227]
sapC (NLX84_13235): peptide ABC transporter permease SapC [K19228]
sapD (NLX84_13240): peptide ABC transporter ATP-binding protein SapD [K19229]
sapF (NLX84_13245): peptide ABC transporter ATP-binding protein SapF [K19230]
NLX84_00795: serralysin family metalloprotease [K01406; EC 3.4.24.40]
NLX84_10650: serralysin family metalloprotease [K01406; EC 3.4.24.40]
NLX84_12215: serralysin family metalloprotease [K01406; EC 3.4.24.40]
NLX84_16215: serralysin family metalloprotease [K01406; EC 3.4.24.40]
nlpE (NLX84_19535): envelope stress response activation lipoprotein NlpE [K06079]
cpxA (NLX84_24380): envelope stress sensor histidine kinase CpxA [K07640; EC 2.7.13.3]
cpxR (NLX84_24375): envelope stress response regulator transcription factor CpxR [K07662]
amiB (NLX84_01640): N-acetylmuramoyl-L-alanine amidase AmiB [K01448; EC 3.5.1.28]
amiA (NLX84_17980): N-acetylmuramoyl-L-alanine amidase AmiA [K01448; EC 3.5.1.28]
amiC (NLX84_19810): N-acetylmuramoyl-L-alanine amidase AmiC [K01448; EC 3.5.1.28]
NLX84_11145: L,D-transpeptidase family protein [K19236]
degP (NLX84_03620): serine endoprotease DegP [K04771; EC 3.4.21.107]
NLX84_04590: DsbA family protein [K03673; EC 1.8.4.15]
NLX84_20095: DsbA family protein [K03673; EC 1.8.4.15]
dsbA (NLX84_24710): thiol:disulfide interchange protein DsbA [K03673; EC 1.8.4.15]
ppiA (NLX84_23315): peptidylprolyl isomerase A [K03767; EC 5.2.1.8]
sdeX (NLX84_05275): multidrug efflux RND transporter periplasmic adaptor subunit SdeX [K03585]
sdeY (NLX84_05270): multidrug efflux RND transporter permease subunit SdeY [K18138]
NLX84_12535: efflux RND transporter permease subunit [K18138]
hasF (NLX84_21695): multidrug efflux transporter outer membrane subunit HasF [K12340]
lpxA (NLX84_19620): acyl-ACP--UDP-N-acetylglucosamine O-acyltransferase [K00677; EC 2.3.1.129]

Name of this pathway: Cationic antimicrobial peptide (CAMP) resistance - Serratia nematodiphila
KEGG pathway snem01503
Class: Human Diseases > Drug resistance: antimicrobial
